Trehalose biosynthesis in Saccharopolyspora phatthalungensis

Class: Glycan biosynthesis. Proteins placed by automatic annotation (unreviewed entries).

Member: trehalose-phosphatase (EC 3.1.3.12). Genes: BJ970_005094 (A0A840QCP6), BJ970_006113 (A0A840QCQ0)
  alpha,alpha-trehalose 6-phosphate + H2O = alpha,alpha-trehalose + phosphate [RHEA:23420]
